IMP biosynthesis via de novo pathway in Shewanella violacea DSS12

Class: Purine metabolism. Proteins placed by automatic annotation (unreviewed entries).

Sub-pathway: IMP from 5-formamido-1-(5-phospho-D-ribosyl)imidazole-4-carboxamide
Step 1 of 1: IMP cyclohydrolase (EC 3.5.4.10); phosphoribosylaminoimidazolecarboxamide formyltransferase (EC 2.1.2.3). Genes: purH (SVI_3901, D4ZCX7)
  IMP + H2O = 5-formamido-1-(5-phospho-D-ribosyl)imidazole-4-carboxamide [RHEA:18445]
  (6R)-10-formyltetrahydrofolate + 5-amino-1-(5-phospho-beta-D-ribosyl)imidazole-4-carboxamide = 5-formamido-1-(5-phospho-D-ribosyl)imidazole-4-carboxamide + (6S)-5,6,7,8-tetrahydrofolate [RHEA:22192]

Sub-pathway: N(1)-(5-phospho-D-ribosyl)glycinamide from 5-phospho-alpha-D-ribose 1-diphosphate
Step 1 of 2: amidophosphoribosyltransferase (EC 2.4.2.14). Genes: purF (SVI_2873, D4ZME5)
  5-phospho-beta-D-ribosylamine + L-glutamate + diphosphate = 5-phospho-alpha-D-ribose 1-diphosphate + L-glutamine + H2O [RHEA:14905]
Step 2 of 2: phosphoribosylamine--glycine ligase (EC 6.3.4.13). Genes: purD (SVI_3902, D4ZCX8)
  5-phospho-beta-D-ribosylamine + glycine + ATP = N(1)-(5-phospho-beta-D-ribosyl)glycinamide + ADP + phosphate + H(+) [RHEA:17453]

Sub-pathway: N(2)-formyl-N(1)-(5-phospho-D-ribosyl)glycinamide from N(1)-(5-phospho-D-ribosyl)glycinamide (10-formyl THF route)
Step 1 of 1: phosphoribosylglycinamide formyltransferase 1 (EC 2.1.2.2). Genes: purN (SVI_1778, D4ZJA0)
  N(1)-(5-phospho-beta-D-ribosyl)glycinamide + (6R)-10-formyltetrahydrofolate = N(2)-formyl-N(1)-(5-phospho-beta-D-ribosyl)glycinamide + (6S)-5,6,7,8-tetrahydrofolate + H(+) [RHEA:15053]

Sub-pathway: 5-amino-1-(5-phospho-D-ribosyl)imidazole from N(2)-formyl-N(1)-(5-phospho-D-ribosyl)glycinamide
Step 1 of 2: phosphoribosylformylglycinamidine synthase (EC 6.3.5.3). Genes: purL (SVI_1387, D4ZI59)
  N(2)-formyl-N(1)-(5-phospho-beta-D-ribosyl)glycinamide + L-glutamine + ATP + H2O = 2-formamido-N(1)-(5-O-phospho-beta-D-ribosyl)acetamidine + L-glutamate + ADP + phosphate + H(+) [RHEA:17129]
Step 2 of 2: phosphoribosylformylglycinamidine cyclo-ligase (EC 6.3.3.1). Genes: purM (SVI_1779, D4ZJA1)
  2-formamido-N(1)-(5-O-phospho-beta-D-ribosyl)acetamidine + ATP = 5-amino-1-(5-phospho-beta-D-ribosyl)imidazole + ADP + phosphate + H(+) [RHEA:23032]

Sub-pathway: 5-amino-1-(5-phospho-D-ribosyl)imidazole-4-carboxylate from 5-amino-1-(5-phospho-D-ribosyl)imidazole (N5-CAIR route)
Step 2 of 2: 5-(carboxyamino)imidazole ribonucleotide mutase (EC 5.4.99.18). Genes: purE (SVI_3148, D4ZAS4)
  5-carboxyamino-1-(5-phospho-D-ribosyl)imidazole + H(+) = 5-amino-1-(5-phospho-D-ribosyl)imidazole-4-carboxylate [RHEA:13193]

Sub-pathway: 5-amino-1-(5-phospho-D-ribosyl)imidazole-4-carboxamide from 5-amino-1-(5-phospho-D-ribosyl)imidazole-4-carboxylate
Step 1 of 2: phosphoribosylaminoimidazolesuccinocarboxamide synthase (EC 6.3.2.6). Genes: purC (SVI_2497, D4ZLB9)
  5-amino-1-(5-phospho-D-ribosyl)imidazole-4-carboxylate + L-aspartate + ATP = (2S)-2-[5-amino-1-(5-phospho-beta-D-ribosyl)imidazole-4-carboxamido]succinate + ADP + phosphate + 2 H(+) [RHEA:22628]
Step 2 of 2: adenylosuccinate lyase (EC 4.3.2.2). Genes: purB (SVI_1819, D4ZJE1)
  N(6)-(1,2-dicarboxyethyl)-AMP = fumarate + AMP [RHEA:16853]
  (2S)-2-[5-amino-1-(5-phospho-beta-D-ribosyl)imidazole-4-carboxamido]succinate = 5-amino-1-(5-phospho-beta-D-ribosyl)imidazole-4-carboxamide + fumarate [RHEA:23920]

Sub-pathway: formate from 10-formyl-5,6,7,8-tetrahydrofolate
Step 1 of 1: formyltetrahydrofolate deformylase (EC 3.5.1.10). Genes: purU (SVI_1226, D4ZHP8)
  (6R)-10-formyltetrahydrofolate + H2O = (6S)-5,6,7,8-tetrahydrofolate + formate + H(+) [RHEA:19833]
